A KEGG organism pathway
Organism: Enterobacter chuandaensis (Prokaryotes > Bacteria > Enterobacteria > Enterobacter)
The steps and any description are KEGG's general ones. This genome's genes are matched to them by orthology.
Only part of this genome's gene assignments is listed here.

## Reactions
L-Aspartate => 4-Phospho-L-aspartate. ATP + L-Aspartate <=> ADP + 4-Phospho-L-aspartate (R00480, EC 2.7.2.4). Catalysed by aspartate kinase: lysC (RQP59_01240); bifunctional aspartokinase / homoserine dehydrogenase 1: thrA (RQP59_03770).
Sulfate => Adenylyl sulfate. ATP + Sulfate <=> Diphosphate + Adenylyl sulfate (R00529, EC 2.7.7.4). Catalysed by sulfate adenylyltransferase subunit 1: cysN (RQP59_18680); sulfate adenylyltransferase subunit 2: cysD (RQP59_18685).
Pyruvate + L-Aspartate 4-semialdehyde => (2S,4S)-4-Hydroxy-2,3,4,5-tetrahydrodipicolinate. L-Aspartate 4-semialdehyde + Pyruvate <=> (2S,4S)-4-Hydroxy-2,3,4,5-tetrahydrodipicolinate + H2O (R10147, EC 4.3.3.7). Catalysed by 4-hydroxy-tetrahydrodipicolinate synthase: dapA (RQP59_17300).
(2S,4S)-4-Hydroxy-2,3,4,5-tetrahydrodipicolinate => 2,3,4,5-Tetrahydrodipicolinate. 2,3,4,5-Tetrahydrodipicolinate + NAD+ + H2O <=> (2S,4S)-4-Hydroxy-2,3,4,5-tetrahydrodipicolinate + NADH + H+ (R04198, EC 1.17.1.8). Catalysed by 4-hydroxy-tetrahydrodipicolinate reductase: dapB (RQP59_03875).
(2S,4S)-4-Hydroxy-2,3,4,5-tetrahydrodipicolinate => 2,3,4,5-Tetrahydrodipicolinate. 2,3,4,5-Tetrahydrodipicolinate + NADP+ + H2O <=> (2S,4S)-4-Hydroxy-2,3,4,5-tetrahydrodipicolinate + NADPH + H+ (R04199, EC 1.17.1.8). Catalysed by 4-hydroxy-tetrahydrodipicolinate reductase: dapB.

## Other genes on the map
asd (RQP59_22040): aspartate-semialdehyde dehydrogenase [K00133; EC 1.2.1.11]

The pathway described above: Monobactam biosynthesis - Enterobacter chuandaensis
KEGG pathway echu00261
Class: Metabolism > Biosynthesis of other secondary metabolites

Monobactams are beta-lactam antibiotics containing a monocyclic beta-lactam nucleus, which is structurally different from penicillin and cephalosporin core structures with another fused ring. This diagram shows biosynthesis of nocardicin A, a naturally occurring monobactam, via the pentapeptide formed by condensation of L-4-hydroxyphenylglycine (L-pHPG), L-arginine and L-serine. Other naturally occurring monobactams are also shown but the biosynthetic pathway is not yet fully characterized. Sulfazecin and other 3-aminomonobactamic acid derivatives are derived from serine or threonine, and tabtoxinine-beta-lactam is a phytotoxin. Aztreonam, a synthetic monobactam originally isolated as SQ 26,180 from Chromobacterium violaceum, is the first clinically used monobactam.
